Gluconeogenesis in Marinisporobacter balticus

Class: Carbohydrate biosynthesis. Proteins placed by automatic annotation (unreviewed entries).

Member: glucose-6-phosphate isomerase (EC 5.3.1.9). Genes: pgi (EV214_10794, A0A4R2KZW7)
  alpha-D-glucose 6-phosphate = beta-D-fructose 6-phosphate [RHEA:11816]
Member: triose-phosphate isomerase (EC 5.3.1.1). Genes: tpiA (EV214_102177, A0A4R2L2L2)
  D-glyceraldehyde 3-phosphate = dihydroxyacetone phosphate [RHEA:18585]
Member: L-serine ammonia-lyase (EC 4.3.1.17). Genes: EV214_10381 (A0A4V2SCF5)
  L-serine = pyruvate + NH4(+) [RHEA:19169]
Member: pyruvate carboxylase (EC 6.4.1.1). Genes: EV214_11853 (A0A4R2KII7)
  hydrogencarbonate + pyruvate + ATP = oxaloacetate + ADP + phosphate + H(+) [RHEA:20844]
